Pathway: Lipopolysaccharide biosynthesis - Lautropia mirabilis
KEGG pathway lmir00540
Organism: Lautropia mirabilis (Prokaryotes > Bacteria > Betaproteobacteria > Lautropia)
The steps and any description are KEGG's general ones. This genome's genes are matched to them by orthology.
Only part of this genome's gene assignments is listed here.
Class: Metabolism > Glycan biosynthesis and metabolism

Lipopolysaccharide (LPS) is the major component of the outer membrane of Gram-negative bacteria consisting of three domains: a hydrophobic anchor called lipid A, a non-repeating core oligosaccharide (OS) and a repetitive glycan polymer called O-antigen or O-polysaccharide (O-PS). The enzymes for the biosynthesis of lipid A are well conserved among Gram-negative bacterial species. The core OS connecting lipid A with O-antigen is divided into inner and outer parts. Five core types, K-12 and R1-R4, are identified in Escherichia coli, with the common inner part composed of Kdo (ketodeoxyoctulosonic acid) and Hep (heptose) residues and the outer part made of various sugar residues. O-antigen is the most variable part used for serotyping of pathogenic Escherichia coli, where about 170 types are known. All three domains are involved in toxicity, pathogenicity, antimicrobial resistance and other activities.

## KDO2-lipid A biosynthesis, Raetz pathway, LpxL-LpxM type (module M00060, partly present)
(1) UDP-N-acetyl-alpha-D-glucosamine => UDP-3-O-(3-hydroxytetradecanoyl)-N-acetylglucosamine. (3R)-3-Hydroxytetradecanoyl-[acyl-carrier protein] + UDP-N-acetyl-alpha-D-glucosamine <=> Acyl-carrier protein + UDP-3-O-(3-hydroxytetradecanoyl)-N-acetylglucosamine (R04567, EC 2.3.1.129). Catalysed by UDP-N-acetylglucosamine acyltransferase: lpxA (NCTC12852_01666).
(2) UDP-3-O-(3-hydroxytetradecanoyl)-N-acetylglucosamine => UDP-3-O-(3-hydroxytetradecanoyl)-D-glucosamine. UDP-3-O-(3-hydroxytetradecanoyl)-N-acetylglucosamine + H2O <=> UDP-3-O-(3-hydroxytetradecanoyl)-D-glucosamine + Acetate (R04587, EC 3.5.1.108). Catalysed by UDP-3-O-[3-hydroxymyristoyl] N-acetylglucosamine deacetylase: lpxC (NCTC12852_00838).
(3) UDP-3-O-(3-hydroxytetradecanoyl)-D-glucosamine => UDP-2,3-bis(3-hydroxytetradecanoyl)glucosamine. UDP-3-O-(3-hydroxytetradecanoyl)-D-glucosamine + (3R)-3-Hydroxytetradecanoyl-[acyl-carrier protein] <=> UDP-2,3-bis(3-hydroxytetradecanoyl)glucosamine + Acyl-carrier protein (R04550, EC 2.3.1.191). Catalysed by UDP-3-O-[3-hydroxymyristoyl] glucosamine N-acyltransferase: lpxD (NCTC12852_01664).
(4) UDP-2,3-bis(3-hydroxytetradecanoyl)glucosamine => Lipid X. UDP-2,3-bis(3-hydroxytetradecanoyl)glucosamine + H2O <=> UMP + Lipid X (R04549, EC 3.6.1.54). Catalysed by UDP-2,3-diacylglucosamine hydrolase: lpxH (NCTC12852_02057).
(5) UDP-2,3-bis(3-hydroxytetradecanoyl)glucosamine + Lipid X => Lipid A disaccharide. UDP-2,3-bis(3-hydroxytetradecanoyl)glucosamine + Lipid X <=> UDP + Lipid A disaccharide (R04606, EC 2.4.1.182). Catalysed by lipid-A-disaccharide synthase: lpxB (NCTC12852_01667).
(6) Lipid A disaccharide => 2,3,2'3'-Tetrakis(3-hydroxytetradecanoyl)-D-glucosaminyl-1,6-beta-D-glucosamine 1,4'-bisphosphate. ATP + Lipid A disaccharide <=> ADP + 2,3,2'3'-Tetrakis(3-hydroxytetradecanoyl)-D-glucosaminyl-1,6-beta-D-glucosamine 1,4'-bisphosphate (R04657, EC 2.7.1.130). Catalysed by tetraacyldisaccharide 4'-kinase: lpxK (NCTC12852_01397).
(7) 2,3,2'3'-Tetrakis(3-hydroxytetradecanoyl)-D-glucosaminyl-1,6-beta-D-glucosamine 1,4'-bisphosphate => 3-Deoxy-D-manno-octulosonyl-lipid IV(A). 2,3,2'3'-Tetrakis(3-hydroxytetradecanoyl)-D-glucosaminyl-1,6-beta-D-glucosamine 1,4'-bisphosphate + CMP-3-deoxy-D-manno-octulosonate <=> 3-Deoxy-D-manno-octulosonyl-lipid IV(A) + CMP (R04658, EC 2.4.99.12). Catalysed by 3-deoxy-D-manno-octulosonic-acid transferase: waaA (NCTC12852_02532).
(8) 3-Deoxy-D-manno-octulosonyl-lipid IV(A) => KDO2-lipid IVA. 3-Deoxy-D-manno-octulosonyl-lipid IV(A) + CMP-3-deoxy-D-manno-octulosonate <=> KDO2-lipid IVA + CMP (R05074, EC 2.4.99.13). Catalysed by 3-deoxy-D-manno-octulosonic-acid transferase: waaA.
(9) KDO2-lipid IVA => Lauroyl-KDO2-lipid IV(A). Dodecanoyl-[acyl-carrier protein] + KDO2-lipid IVA <=> Lauroyl-KDO2-lipid IV(A) + Acyl-carrier protein (R05146, EC 2.3.1.241). Catalysed by Kdo2-lipid IVA lauroyltransferase/acyltransferase: htrB_1 (NCTC12852_00326), htrB_2 (NCTC12852_00327).
(10) Lauroyl-KDO2-lipid IV(A) => KDO2-lipid A. Reaction R05075.

## Further reactions
1-Dephospho-KDO2-lipid A => 1-PEtN-KDO2-lipid A. Phosphatidylethanolamine + 1-Dephospho-KDO2-lipid A <=> Diacylglycerol + 1-PEtN-KDO2-lipid A (R12202, EC 2.7.8.43). Catalysed by lipid A ethanolaminephosphotransferase: eptA (NCTC12852_00640).
KDO2-lipid A => KDO2-lipid A 1-(2-aminoethyl diphosphate). Phosphatidylethanolamine + KDO2-lipid A <=> Diacylglycerol + KDO2-lipid A 1-(2-aminoethyl diphosphate) (R11555, EC 2.7.8.43). Catalysed by lipid A ethanolaminephosphotransferase: eptA.
KDO2-lipid A 1-(2-aminoethyl diphosphate) => KDO2-lipid A 1,4'-bis(2-aminoethyl diphosphate). Phosphatidylethanolamine + KDO2-lipid A 1-(2-aminoethyl diphosphate) <=> Diacylglycerol + KDO2-lipid A 1,4'-bis(2-aminoethyl diphosphate) (R11557, EC 2.7.8.43). Catalysed by lipid A ethanolaminephosphotransferase: eptA.
Octadecanoyl-[acyl-carrier protein] + H. pylori KDO2-lipid IVA <=> Stearoyl-KDO2-lipid IVA + Acyl-carrier protein (R12193, EC 2.3.1.-). Catalysed by Kdo2-lipid IVA lauroyltransferase/acyltransferase: htrB_1, htrB_2.
3-Deoxy-D-manno-octulosonyl-lipid IV(A) + CMP-3-deoxy-D-manno-octulosonate <=> Di[3-deoxy-D-manno-octulosonyl]-lipid IV(A) + CMP (R06285, EC 2.4.99.13). Catalysed by 3-deoxy-D-manno-octulosonic-acid transferase: waaA.

## Other genes on the map
rfaC (NCTC12852_02101): Lipopolysaccharide heptosyltransferase 1 [K02841; EC 2.4.99.23]
NCTC12852_00577: lipopolysaccharide heptosyltransferase II [K02843; EC 2.4.99.24]
rfaQ (NCTC12852_02111): Lipopolysaccharide core heptosyltransferase rfaQ [K02843; EC 2.4.99.24]
